Organism: Nicotiana sylvestris. Proteins placed by automatic annotation (unreviewed entries).

Sub-pathway: protein N(6)-(lipoyl)lysine from octanoyl-[acyl-carrier-protein]
Step 2 of 2: lipoyl synthase (EC 2.8.1.8). Genes: LOC104222208 (A0A1U7WAM0), LOC104227614 (A0A1U7WLN0), LOC104233768 (A0A1U7XEY8)
  [[Fe-S] cluster scaffold protein carrying a second [4Fe-4S](2+) cluster] + N(6)-octanoyl-L-lysyl-[protein] + 2 oxidized [2Fe-2S]-[ferredoxin] + 2 S-adenosyl-L-methionine + 4 H(+) = [[Fe-S] cluster scaffold protein] + N(6)-[(R)-dihydrolipoyl]-L-lysyl-[protein] + 4 Fe(3+) + 2 hydrogen sulfide + 2 5'-deoxyadenosine + 2 L-methionine + 2 reduced [2Fe-2S]-[ferredoxin] [RHEA:16585]

Not placed at a step:
Other members. Genes: LOC104217561 (A0A1U7VMG9)

Pathway: protein lipoylation via endogenous pathway (protein modification) in Nicotiana sylvestris.
